Pathway: Glycolysis / Gluconeogenesis - Streptococcus pantholopis
KEGG pathway spat00010
Organism: Streptococcus pantholopis (Prokaryotes > Bacteria > Bacilli > Streptococcus)
Genes are placed on KEGG's reference pathway by orthology. The organism may not use every step.
Class: Metabolism > Carbohydrate metabolism

Glycolysis (Embden-Meyerhof pathway), glucose => pyruvate (module M00001, complete in this genome)
1. alpha-D-Glucose => alpha-D-Glucose 6-phosphate. ATP + alpha-D-Glucose <=> ADP + alpha-D-Glucose 6-phosphate (R01786, EC 2.7.1.2). Catalysed by glucokinase: A0O21_06770.
2. alpha-D-Glucose 6-phosphate <=> D-Fructose 6-phosphate (R13199, EC 5.3.1.9). Catalysed by glucose-6-phosphate isomerase: pgi (A0O21_08835).
3. D-Fructose 6-phosphate => D-Fructose 1,6-bisphosphate. ATP + D-Fructose 6-phosphate <=> ADP + D-Fructose 1,6-bisphosphate (R00756, EC 2.7.1.11). Catalysed by 6-phosphofructokinase 1: A0O21_05000.
4. D-Fructose 1,6-bisphosphate <=> Glycerone phosphate + D-Glyceraldehyde 3-phosphate (R01068, EC 4.1.2.13). Catalysed by fructose-bisphosphate aldolase, class II: A0O21_07810.
5. Glycerone phosphate <=> D-Glyceraldehyde 3-phosphate. D-Glyceraldehyde 3-phosphate <=> Glycerone phosphate (R01015, EC 5.3.1.1). Catalysed by triosephosphate isomerase (TIM): A0O21_02740.
6. D-Glyceraldehyde 3-phosphate <=> 3-Phospho-D-glyceroyl phosphate. D-Glyceraldehyde 3-phosphate + Orthophosphate + NAD+ <=> 3-Phospho-D-glyceroyl phosphate + NADH + H+ (R01061, EC 1.2.1.12). Catalysed by glyceraldehyde 3-phosphate dehydrogenase (phosphorylating): A0O21_08600.
7. 3-Phospho-D-glyceroyl phosphate <=> 3-Phospho-D-glycerate. ATP + 3-Phospho-D-glycerate <=> ADP + 3-Phospho-D-glyceroyl phosphate (R01512, EC 2.7.2.3). Catalysed by phosphoglycerate kinase: A0O21_08595.
8. 3-Phospho-D-glycerate <=> 2-Phospho-D-glycerate. 2-Phospho-D-glycerate <=> 3-Phospho-D-glycerate (R01518, EC 5.4.2.11). Catalysed by 2,3-bisphosphoglycerate-dependent phosphoglycerate mutase: A0O21_06575.
9. 2-Phospho-D-glycerate <=> Phosphoenolpyruvate. 2-Phospho-D-glycerate <=> Phosphoenolpyruvate + H2O (R00658, EC 4.2.1.11). Catalysed by enolase 1/2/3: A0O21_03195.
10. Phosphoenolpyruvate => Pyruvate. ATP + Pyruvate <=> ADP + Phosphoenolpyruvate (R00200, EC 2.7.1.40). Catalysed by pyruvate kinase: A0O21_04995.

Pyruvate oxidation, pyruvate => acetyl-CoA (module M00307, complete in this genome)
1. Pyruvate + Thiamin diphosphate => 2-(alpha-Hydroxyethyl)thiamine diphosphate. Pyruvate + Thiamin diphosphate <=> 2-(alpha-Hydroxyethyl)thiamine diphosphate + CO2 (R00014, EC 1.2.4.1). Catalysed by pyruvate dehydrogenase E1 component subunit alpha: A0O21_05755; pyruvate dehydrogenase E1 component subunit beta: A0O21_05750.
2. 2-(alpha-Hydroxyethyl)thiamine diphosphate + Enzyme N6-(lipoyl)lysine <=> [Dihydrolipoyllysine-residue acetyltransferase] S-acetyldihydrolipoyllysine + Thiamin diphosphate (R03270, EC 1.2.4.1). Catalysed by pyruvate dehydrogenase E1 component subunit alpha: A0O21_05755; pyruvate dehydrogenase E1 component subunit beta: A0O21_05750.
3. [Dihydrolipoyllysine-residue acetyltransferase] S-acetyldihydrolipoyllysine <=> Acetyl-CoA + Enzyme N6-(dihydrolipoyl)lysine. Acetyl-CoA + Enzyme N6-(dihydrolipoyl)lysine <=> CoA + [Dihydrolipoyllysine-residue acetyltransferase] S-acetyldihydrolipoyllysine (R02569, EC 2.3.1.12). Catalysed by pyruvate dehydrogenase E2 component (dihydrolipoyllysine-residue acetyltransferase): A0O21_05745.
Alternative to steps 1-3: Pyruvate => Acetyl-CoA. Pyruvate + CoA + NAD+ <=> Acetyl-CoA + CO2 + NADH + H+ (R00209, EC 1.2.1.104). Catalysed by pyruvate dehydrogenase E1 component subunit alpha: A0O21_05755; pyruvate dehydrogenase E1 component subunit beta: A0O21_05750; dihydrolipoyl dehydrogenase: A0O21_05740; pyruvate dehydrogenase E2 component (dihydrolipoyllysine-residue acetyltransferase): A0O21_05745.
4. Enzyme N6-(dihydrolipoyl)lysine <=> Enzyme N6-(lipoyl)lysine. Enzyme N6-(dihydrolipoyl)lysine + NAD+ <=> Enzyme N6-(lipoyl)lysine + NADH + H+ (R07618, EC 1.8.1.4). Catalysed by dihydrolipoyl dehydrogenase: A0O21_05740.

Further reactions
Oxaloacetate => Phosphoenolpyruvate. ATP + Oxaloacetate <=> ADP + Phosphoenolpyruvate + CO2 (R00341, EC 4.1.1.49). Catalysed by phosphoenolpyruvate carboxykinase (ATP): A0O21_06240.
alpha-D-Glucose <=> beta-D-Glucose (R01602, EC 5.1.3.3). Catalysed by aldose 1-epimerase: A0O21_08715.
beta-D-Glucose => beta-D-Glucose 6-phosphate. ATP + beta-D-Glucose <=> ADP + beta-D-Glucose 6-phosphate (R01600, EC 2.7.1.2). Catalysed by glucokinase: A0O21_06770.
alpha-D-Glucose 6-phosphate <=> beta-D-Glucose 6-phosphate (R02739, EC 5.3.1.9). Catalysed by glucose-6-phosphate isomerase: pgi.
alpha-D-Glucose 6-phosphate <=> beta-D-Fructose 6-phosphate (R02740, EC 5.3.1.9). Catalysed by glucose-6-phosphate isomerase: pgi.
D-Glyceraldehyde 3-phosphate => 3-Phospho-D-glycerate. D-Glyceraldehyde 3-phosphate + NADP+ + H2O <=> 3-Phospho-D-glycerate + NADPH + H+ (R01058, EC 1.2.1.9). Catalysed by glyceraldehyde-3-phosphate dehydrogenase (NADP+): A0O21_06245.
(S)-Lactate <=> Pyruvate. (S)-Lactate + NAD+ <=> Pyruvate + NADH + H+ (R00703, EC 1.1.1.27). Catalysed by L-lactate dehydrogenase: A0O21_04690.
Ethanol <=> Acetaldehyde. Ethanol + NAD+ <=> Acetaldehyde + NADH + H+ (R00754, EC 1.1.1.1). Catalysed by S-(hydroxymethyl)glutathione dehydrogenase / alcohol dehydrogenase: A0O21_10330; acetaldehyde dehydrogenase / alcohol dehydrogenase: A0O21_08025.
D-Glucose 1-phosphate <=> alpha-D-Glucose 6-phosphate (R00959, EC 5.4.2.2). Catalysed by phosphoglucomutase: A0O21_04420.
D-Glucose => alpha-D-Glucose 6-phosphate. Protein N(pi)-phospho-L-histidine + D-Glucose <=> Protein histidine + alpha-D-Glucose 6-phosphate (R02738, EC 2.7.1.199). Catalysed by maltose/glucose PTS system EIICB component: A0O21_02195.
Salicin 6-phosphate => beta-D-Glucose 6-phosphate. Salicin 6-phosphate + H2O <=> Salicyl alcohol + beta-D-Glucose 6-phosphate (R05134, EC 3.2.1.86). Catalysed by 6-phospho-beta-glucosidase: A0O21_00875, A0O21_02425, A0O21_04050, A0O21_04220, A0O21_04250, A0O21_04335, A0O21_05415.
Arbutin 6-phosphate => beta-D-Glucose 6-phosphate. Arbutin 6-phosphate + H2O <=> Hydroquinone + beta-D-Glucose 6-phosphate (R05133, EC 3.2.1.86). Catalysed by 6-phospho-beta-glucosidase: A0O21_00875, A0O21_02425, A0O21_04050, A0O21_04220, A0O21_04250, A0O21_04335, A0O21_05415.

Modules complete in this genome
Glycolysis, core module involving three-carbon compounds (M00002)
Glycolysis (Embden-Meyerhof pathway), glucose => pyruvate (M00001)
Pyruvate oxidation, pyruvate => acetyl-CoA (M00307)
